EMBL GEMs Cyclobacterium lianum CGMCC 1 6102: Glycine, serine, alanine, and threonine metabolism
Organism: Cyclobacterium lianum CGMCC 1 6102
3 reactions and 2 genes.
The model file names no subsystems; reactions are grouped by the subsystem or pathway that their identifiers have in BiGG, VMH, KEGG or MetaCyc, so a group may be only a fragment of its pathway.

reaction | equation | compartment | EC | gene rule | PMID
Glycine C acetyltransferase  irreversible | L-2-Amino-3-oxobutanoate + Coenzyme A → Acetyl-CoA + Glycine | cytosol | 2.3.1.37 | WP_073095485.1 | -
L-allo-Threonine Aldolase | L-Allo-threonine → Acetaldehyde + Glycine | cytosol | 4.1.2.5 | WP_073092503.1 | -
Threonine aldolase | L-Threonine → Acetaldehyde + Glycine | cytosol | 4.1.2.5 | WP_073092503.1 | -

Genes: WP_073095485.1, WP_073092503.1